Dimethylallyl diphosphate biosynthesis in Delphinapterus leucas

Class: Isoprenoid biosynthesis. Proteins placed by automatic annotation (unreviewed entries).

Sub-pathway: dimethylallyl diphosphate from isopentenyl diphosphate
Step 1 of 1: isopentenyl-diphosphate Delta-isomerase (EC 5.3.3.2). Genes: IDI1 (A0A2Y9LYC9)
  isopentenyl diphosphate = dimethylallyl diphosphate [RHEA:23284]
